A KEGG organism pathway
Organism: Hermetia illucens (black soldier fly) (Eukaryotes > Animals > Insects > Diptera)
Genes are placed on KEGG's reference pathway by orthology. The organism may not use every step.

Genes:
E(z) (119648857): histone-lysine N-methyltransferase E(z) isoform X1 [K11430; EC 2.1.1.356]
escl (119656941): polycomb protein eed-B [K11462]
Su(z)12 (119649800): polycomb protein Su(z)12 isoform X1 [K11463]
Caf1-55 (119659967): chromatin assembly factor 1 p55 subunit [K10752]
Jarid2 (119649882): flocculation protein FLO11 [K11478]
calypso (119655496): ubiquitin carboxyl-terminal hydrolase calypso [K08588; EC 3.4.19.12]
sxc (119646910): LOW QUALITY PROTEIN: UDP-N-acetylglucosamine--peptide N-acetylglucosaminyltransferase 110 kDa subunit [K09667; EC 2.4.1.255]
Hcf (119661037): host cell factor isoform X1 [K14966]
119660986: transcription factor YY2 [K09201]
Sce (119658000): E3 ubiquitin-protein ligase RING1 [K10695; EC 2.3.2.27]
Scm (119659229): polycomb protein Scm [K11461]
Sfmbt (119646717): polycomb protein Sfmbt [K26269]
aurB (119660310): aurora kinase B [K11479; EC 2.7.11.1]
eff (119661723): ubiquitin-conjugating enzyme E2-17 kDa [K06689; EC 2.3.2.23]
Usp16-45 (119656897): ubiquitin carboxyl-terminal hydrolase 45 [K11844; EC 3.4.19.12]
RYBP (119661322): YY1-associated factor 2 isoform X1 [K11468]
Kdm2 (119659310): jmjC domain-containing histone demethylation protein 1 [K10276; EC 1.14.11.27]
119657956: S-phase kinase-associated protein 1-like [K03094]
119655934: ubiquitin carboxyl-terminal hydrolase 7-like isoform X1 [K11838; EC 3.4.19.12]
Usp7 (119660720): ubiquitin carboxyl-terminal hydrolase 7 [K11838; EC 3.4.19.12]
l(3)73Ah (119649408): polycomb group RING finger protein 3 [K11488]
119653752: casein kinase II subunit beta [K03115]
wap (119657442): DDB1- and CUL4-associated factor 7 [K11805]
nej (119657262): CREB-binding protein isoform X1 [K04498; EC 2.3.1.48]
Dp (119655446): transcription factor Dp isoform X1 [K04683]
Max (119660346): protein max isoform X1 [K04453]
119654278: chromobox protein homolog 1-like isoform X1 [K11586]
wds (119655138): protein will die slowly [K14963]
HDAC1 (119648216): LOW QUALITY PROTEIN: histone deacetylase HDAC1 [K06067; EC 3.5.1.98]

Name of this pathway: Polycomb repressive complex - Hermetia illucens (black soldier fly)
KEGG pathway his03083
Class: Genetic Information Processing > Chromosome
